Organism: Pseudoflavonifractor capillosus ATCC 29799. Proteins placed by automatic annotation (unreviewed entries).

Sub-pathway: CTP from cytidine
Step 1 of 3: uridine/cytidine kinase (EC 2.7.1.48). Genes: udk (BACCAP_01039, A6NS60)
  cytidine + ATP = CMP + ADP + H(+) [RHEA:24674]
  uridine + ATP = UMP + ADP + H(+) [RHEA:16825]

Pathway: CTP biosynthesis via salvage pathway (pyrimidine metabolism) in Pseudoflavonifractor capillosus ATCC 29799.
